DNA replication in Xylella fastidiosa M23

Class: Genetic information processing. Proteins placed by automatic annotation (unreviewed entries).

Member: ribonucleoside-diphosphate reductase (EC 1.17.4.1). Genes: XfasM23_0474 (B2I8L0), XfasM23_0475 (B2I8L1)
  a 2'-deoxyribonucleoside 5'-diphosphate + [thioredoxin]-disulfide + H2O = a ribonucleoside 5'-diphosphate + [thioredoxin]-dithiol [RHEA:23252]
